# Eif4ebp2
Organism: Mus musculus (translated from human by orthology)
Evidence: text mining, prediction, high-throughput screens or automatic expansion of pathway diagrams; not curated as such by hand
Identifier: P70445
Protein name: Eukaryotic translation initiation factor 4E-binding protein 2

Text-mined or predicted regulation:
- Transcription factors without a cited paper, each regulates transcription of Eif4ebp2: Cebpa, Ctcf, E2f4, Ets1, Hnf4a, Prdm14, Tfap2c [PAZAR, DoRothEA confidence D]